MapMan bin: Cell cycle organisation > organellar DNA replication > DNA gyrase complex > subunit B
Species: Musa acuminata
Database: MapMan bin assignment (PLAZA 5.0)
Identifier: 13.5.3.2
Parent bin: Cell cycle organisation > organellar DNA replication > DNA gyrase complex

Genes assigned to this bin (1):
- Ma10_g12880
